EMBL GEMs Andreprevotia chitinilytica DSM 18519: Fatty Acid Metabolism
Organism: Andreprevotia chitinilytica DSM 18519
5 reactions and 1 gene.
The model file names no subsystems; reactions are grouped by the subsystem or pathway that their identifiers have in BiGG, VMH, KEGG or MetaCyc, so a group may be only a fragment of its pathway.

1. FAO10
   ATP + 9 CoA + 7 FAD + 8 H2O + 8 NAD+ + Octadecenoate (n-C18:1) -> 9 Acetyl-CoA + AMP + 7 FADH2 + 8 H+ + 8 NADH + Diphosphate  (cytosol)

2. Fatty acid oxidation (n-C16:0) (FAO2)
   ATP + 8 CoA + 7 FAD + 7 H2O + Hexadecanoate (n-C16:0) + 7 NAD+ -> 8 Acetyl-CoA + AMP + 7 FADH2 + 7 H+ + 7 NADH + Diphosphate  (cytosol)

3. Fatty acid oxidation (octadecanoate) (FAO3)
   ATP + 9 CoA + 8 FAD + 8 H2O + 8 NAD+ + Octadecanoate (n-C18:0) -> 9 Acetyl-CoA + AMP + 8 FADH2 + 8 H+ + 8 NADH + Diphosphate  (cytosol)

4. Fatty acid synthase  n C100 (FAS100), EC 2.3.1.85
   3 H+ + Malonyl-CoA + 2 NADPH + Octanoate (n-C8:0) -> CO2 + CoA + Decanoate (n-C10:0) + H2O + 2 NADP+  (cytosol)

5. PLCD
   H2O + Phosphatidyl 1D myo inositol -> 1,2-Diacyl-sn-glycerol (dihexadecanoyl, n-C16:0) + H+ + 1D-myo-Inositol 1-phosphate  (cytosol)
   Genes: WP_035059381.1